Organism: Psychrobacter nivimaris. Proteins placed by automatic annotation (unreviewed entries).

Member: lipid IVA 3-deoxy-D-manno-octulosonic acid transferase (EC 2.4.99.12). Genes: FQV37_293 (A0A6N7C2Z4)
  lipid IVA (E. coli) + CMP-3-deoxy-beta-D-manno-octulosonate = alpha-Kdo-(2->6)-lipid IVA (E. coli) + CMP + H(+) [RHEA:28066]

Pathway: LPS core biosynthesis (bacterial outer membrane biogenesis) in Psychrobacter nivimaris.
